Pathway: Quorum sensing - Thermoanaerobacter sp. X514
KEGG pathway tex02024
Organism: Thermoanaerobacter sp. X514 (Prokaryotes > Bacteria > Clostridia > Thermoanaerobacter)
Derived from the reference map by orthology, which does not show that the pathway is active here.
Class: Cellular Processes > Cellular community - prokaryotes

Quorum sensing (QS) is a regulatory system that allows bacteria to share information about cell density and adjust gene expression accordingly. All QS bacteria produce and release chemical signal molecules called autoinducers (AIs) that increase in concentration as a function of cell density. The most commonly studied AIs belong to one of the following three categories: acylated homoserine lactones, also referred to as AI-1, used by Gram-negative bacteria; peptide signals, used by Gram-positive bacteria; and AI-2, used by both Gram-negative and Gram-positive bacteria. QS can be divided into at least 4 steps: production of AIs by the bacterial cell; release of AIs, either actively or passively, into the surrounding environment; recognition of AIs by specific receptors; and leading to changes in gene regulation once they exceed a threshold concentration. The processes controlled by QS include virulence, competence, conjugation, antibiotic production, motility, sporulation, and biofilm formation.

## Interactions and regulation (reference wiring, genes placed by orthology)
* Key: -> activation, -| inhibition, => induced expression, =| repressed expression, --- binding, -+- dissociation, ..> indirect effect, -/- lost interaction, ... state change.
* Teth514_0087 [spo0F] -> Teth514_1546 [spo0A] (phosphorylation)

## Genes
* Teth514_1614: RNA chaperone Hfq [K03666]
* Teth514_1869: anthranilate synthase component I [K01657; EC 4.1.3.27]
* Teth514_1868: glutamine amidotransferase of anthranilate synthase [K01658; EC 4.1.3.27]
* Teth514_0572: ABC transporter related [K01996]
* Teth514_1062: AMP-dependent synthetase and ligase [K01897; EC 6.2.1.3]
* Teth514_1376: putative transcriptional regulator, Crp/Fnr family [K10914]
* Teth514_2386: putative transcriptional regulator, Crp/Fnr family [K10914]
* Teth514_0020: riboflavin biosynthesis protein RibD [K11752; EC 3.5.4.26, 1.1.1.193]
* Teth514_0500: Accessory gene regulator B [K07813]
* Teth514_0546: 4-phytase [K15580]
* Teth514_0623: 4-phytase [K15580]
* Teth514_0547: binding-protein-dependent transport systems inner membrane component [K15581]
* Teth514_0622: binding-protein-dependent transport systems inner membrane component [K15581]
* Teth514_0548: binding-protein-dependent transport systems inner membrane component [K15582]
* Teth514_0621: binding-protein-dependent transport systems inner membrane component [K15582]
* Teth514_0549: oligopeptide/dipeptide ABC transporter, ATPase subunit [K15583]
* Teth514_0620: oligopeptide/dipeptide ABC transporter, ATPase subunit [K15583]
* Teth514_0550: oligopeptide/dipeptide ABC transporter, ATPase subunit [K10823]
* Teth514_0619: oligopeptide/dipeptide ABC transporter, ATPase subunit [K10823]
* Teth514_2152: extracellular solute-binding protein, family 5 [K02035]
* Teth514_1796: extracellular solute-binding protein, family 5 [K02035]
* Teth514_1795: binding-protein-dependent transport systems inner membrane component [K02033]
* Teth514_1794: binding-protein-dependent transport systems inner membrane component [K02034]
* Teth514_1793: oligopeptide/dipeptide ABC transporter, ATPase subunit [K02031]
* Teth514_1792: oligopeptide/dipeptide ABC transporter, ATPase subunit [K02032]
* Teth514_2411: 60 kDa inner membrane insertion protein [K03217]
* Teth514_0853: preprotein translocase, SecE subunit [K03073]
* Teth514_1311: preprotein translocase, SecG subunit [K03075]
* Teth514_0886: preprotein translocase, SecY subunit [K03076]
* Teth514_1458: preprotein translocase, YajC subunit [K03210]
* Teth514_0477: preprotein translocase, SecA subunit [K03070; EC 7.4.2.8]
* Teth514_1715: signal recognition particle-docking protein FtsY [K03110]
* Teth514_1713: signal recognition particle protein [K03106; EC 3.6.5.4]
* Teth514_0087: response regulator receiver protein [K02490]
* Teth514_1546: response regulator receiver protein [K07699]
* Teth514_0685: Tetratricopeptide TPR_2 repeat protein [K20480]
